Glycerol degradation via glycerol kinase pathway in Theobroma umbraticum

Class: Polyol metabolism. Proteins placed by automatic annotation (unreviewed entries).

Sub-pathway: sn-glycerol 3-phosphate from glycerol
Step 1 of 1: glycerol kinase (EC 2.7.1.30). Genes: LOC110427366 (A0A6J1BJT1)
  glycerol + ATP = sn-glycerol 3-phosphate + ADP + H(+) [RHEA:21644]
